Uptake reactions (Alcohols) in Aspergillus oryzae
Subsystem of pAo_draft (panAsp-GEM), a genome-scale metabolic model of Aspergillus oryzae. It holds 9 reactions.

Boundary reactions, extracellular, closed by default: methanol; ethanol; glycerol; erythritol; D-arabinitol; xylitol; galactitol; D-mannitol; D-sorbitol.